Pathway: Base excision repair - Anaerolineaceae bacterium oral taxon 439
KEGG pathway abao03410
Organism: Anaerolineaceae bacterium oral taxon 439 (Prokaryotes > Bacteria > Chloroflexota > unclassified Anaerolineaceae)
Derived from the reference map by orthology, which does not show that the pathway is active here.
Class: Genetic Information Processing > Replication and repair

Genes:
- BEQ56_12715: hypothetical protein [K10773; EC 3.2.2.-, 4.2.99.18]
- BEQ56_04365: A/G-specific adenine glycosylase [K03575; EC 3.2.2.31]
- BEQ56_12030: DNA-formamidopyrimidine glycosylase [K10563; EC 3.2.2.23, 4.2.99.18]
- BEQ56_06415: hypothetical protein [K01247; EC 3.2.2.21]
- BEQ56_01480: hypothetical protein [K21929; EC 3.2.2.27]
- BEQ56_09450: endonuclease IV [K01151; EC 3.1.21.2]
- BEQ56_03570: DNA polymerase I [K02335; EC 2.7.7.7]
- BEQ56_11645: single-stranded-DNA-specific exonuclease RecJ [K07462; EC 3.1.-.-]
- BEQ56_07140: DNA ligase (NAD(+)) LigA [K01972; EC 6.5.1.2]
